Carbohydrate-active enzymes of one genome, by CAZy family (locus or protein name [GenBank protein]).
Glycoside Hydrolases (GH) in 16 proteins; GlycosylTransferases (GT) in 18 proteins; Carbohydrate Esterases (CE) in 2 proteins; Carbohydrate-Binding Modules (CBM) in 2 proteins

GH1 (2): DJ458_003495 [QIW04808.1]; DJ458_006375 (LacG) [QIW05342.1]
GH2 (1): DJ458_004375 [QIW04970.1]
GH4 (1): DJ458_002680 [QIW04661.1]
GH13 (2): DJ458_003675 [QIW04841.1]; DJ458_002360 (TreC) [QIW04609.1]
GH20 (1): DJ458_003895 [QIW04879.1]
GH23 (1): DJ458_001625 [QIW04492.1]
GH32 (1): DJ458_007180 [QIW05482.1]
GH73 (5): DJ458_005840 [QIW05244.1]; DJ458_004635 [QIW05018.1]; DJ458_012190 [QIW06361.1]; DJ458_000115 [QIW04213.1]; DJ458_008235 [QIW05637.1]
GH101 (1): DJ458_003765 [QIW04856.1]
GHnc (1): DJ458_004860 [QIW05058.1]
GT2 (3): DJ458_000765 [QIW04338.1]; DJ458_003915 (PgaC) [QIW04883.1]; DJ458_004690 [QIW05028.1]
GT4 (5): DJ458_010085 (BshA) [QIW05977.1]; DJ458_012125 [QIW06351.1]; DJ458_004095 (GtfA) [QIW04917.1]; DJ458_012140 [QIW06354.1]; DJ458_005425 [QIW05165.1]
GT8 (2): DJ458_004100 (GtfB) [QIW04918.1]; DJ458_000615 (GtfB) [QIW04309.1]
GT26 (1): DJ458_001130 [QIW04399.1]
GT28 (2): DJ458_012355 [QIW06390.1]; DJ458_010245 [QIW06008.1]
GT51 (2): DJ458_007585 [QIW05554.1]; DJ458_010125 [QIW05985.1]
GT119 (2): DJ458_006950 [QIW05443.1]; DJ458_011745 [QIW06284.1]
GTnc (1): DJ458_000810 [QIW04344.1]
CE4 (1): DJ458_003905 (IcaB) [QIW04881.1]
CE9 (1): DJ458_003815 (NagA) [QIW04865.1]
CBM50 (1): DJ458_009985 (EbpS) [QIW05960.1]
CBM50+CBM50+CBM50 (1): DJ458_002570 [QIW04643.1]

Together, these records describe Staphylococcus pseudintermedius VTH737.